L-proline biosynthesis in Sphingomonas guangdongensis

Class: Amino-acid biosynthesis. Proteins placed by automatic annotation (unreviewed entries).

Sub-pathway: L-glutamate 5-semialdehyde from L-glutamate
Step 1 of 2: glutamate 5-kinase (EC 2.7.2.11). Genes: proB (SAMN06297144_2023, A0A285R3H4)
  L-glutamate + ATP = L-glutamyl 5-phosphate + ADP [RHEA:14877]
Step 2 of 2: glutamate-5-semialdehyde dehydrogenase (EC 1.2.1.41). Genes: proA (SAMN06297144_0893, A0A285QF07)
  L-glutamate 5-semialdehyde + phosphate + NADP(+) = L-glutamyl 5-phosphate + NADPH + H(+) [RHEA:19541]

Sub-pathway: L-proline from L-glutamate 5-semialdehyde
Step 1 of 1: pyrroline-5-carboxylate reductase (EC 1.5.1.2). Genes: proC (SAMN06297144_0016, A0A285Q9K4)
  L-proline + NAD(+) = (S)-1-pyrroline-5-carboxylate + NADH + 2 H(+) [RHEA:14105]
  L-proline + NADP(+) = (S)-1-pyrroline-5-carboxylate + NADPH + 2 H(+) [RHEA:14109]
